# RNA biosynthesis > organelle machinery > RNA polymerase activities > plastid-encoded RNA polymerase (PEP) complex > essential co-factor components

Organism: Aegilops tauschii
Source: MapMan bin assignment (PLAZA 5.0)

RNA biosynthesis > organelle machinery > RNA polymerase activities > plastid-encoded RNA polymerase (PEP) complex > essential co-factor components > component PAP1/TAC3 (1):
- AET1Gv20372000

RNA biosynthesis > organelle machinery > RNA polymerase activities > plastid-encoded RNA polymerase (PEP) complex > essential co-factor components > component PAP10/TrxZ (1):
AET4Gv20154400

RNA biosynthesis > organelle machinery > RNA polymerase activities > plastid-encoded RNA polymerase (PEP) complex > essential co-factor components > component PAP11/MURE (1):
AET1Gv20529100

RNA biosynthesis > organelle machinery > RNA polymerase activities > plastid-encoded RNA polymerase (PEP) complex > essential co-factor components > component FLN2 (1):
AET2Gv20028600

RNA biosynthesis > organelle machinery > RNA polymerase activities > plastid-encoded RNA polymerase (PEP) complex > essential co-factor components > component PAP2/TAC2 (1):
AET5Gv21119900

RNA biosynthesis > organelle machinery > RNA polymerase activities > plastid-encoded RNA polymerase (PEP) complex > essential co-factor components > component PAP3/TAC10 (1):
AET3Gv20877800

RNA biosynthesis > organelle machinery > RNA polymerase activities > plastid-encoded RNA polymerase (PEP) complex > essential co-factor components > component PAP4/FSD3 (1):
AET7Gv20243100

RNA biosynthesis > organelle machinery > RNA polymerase activities > plastid-encoded RNA polymerase (PEP) complex > essential co-factor components > component PAP5/TAC12 (1):
- AET3Gv20715500

RNA biosynthesis > organelle machinery > RNA polymerase activities > plastid-encoded RNA polymerase (PEP) complex > essential co-factor components > component PAP6/FLN1 (1):
AET3Gv20821100

RNA biosynthesis > organelle machinery > RNA polymerase activities > plastid-encoded RNA polymerase (PEP) complex > essential co-factor components > component PAP7/TAC14 (1):
- AET1Gv21014300

RNA biosynthesis > organelle machinery > RNA polymerase activities > plastid-encoded RNA polymerase (PEP) complex > essential co-factor components > component PAP8/TAC6 (1):
AET5Gv20383900

Identifier: 15.6.1.2.2
Parent bin: RNA biosynthesis > organelle machinery > RNA polymerase activities > plastid-encoded RNA polymerase (PEP) complex
Child terms with annotated genes: RNA biosynthesis > organelle machinery > RNA polymerase activities > plastid-encoded RNA polymerase (PEP) complex > essential co-factor components > component PAP1/TAC3 (1); RNA biosynthesis > organelle machinery > RNA polymerase activities > plastid-encoded RNA polymerase (PEP) complex > essential co-factor components > component PAP10/TrxZ (1); RNA biosynthesis > organelle machinery > RNA polymerase activities > plastid-encoded RNA polymerase (PEP) complex > essential co-factor components > component PAP11/MURE (1); RNA biosynthesis > organelle machinery > RNA polymerase activities > plastid-encoded RNA polymerase (PEP) complex > essential co-factor components > component FLN2 (1); RNA biosynthesis > organelle machinery > RNA polymerase activities > plastid-encoded RNA polymerase (PEP) complex > essential co-factor components > component PAP2/TAC2 (1); RNA biosynthesis > organelle machinery > RNA polymerase activities > plastid-encoded RNA polymerase (PEP) complex > essential co-factor components > component PAP3/TAC10 (1); RNA biosynthesis > organelle machinery > RNA polymerase activities > plastid-encoded RNA polymerase (PEP) complex > essential co-factor components > component PAP4/FSD3 (1); RNA biosynthesis > organelle machinery > RNA polymerase activities > plastid-encoded RNA polymerase (PEP) complex > essential co-factor components > component PAP5/TAC12 (1); RNA biosynthesis > organelle machinery > RNA polymerase activities > plastid-encoded RNA polymerase (PEP) complex > essential co-factor components > component PAP6/FLN1 (1); RNA biosynthesis > organelle machinery > RNA polymerase activities > plastid-encoded RNA polymerase (PEP) complex > essential co-factor components > component PAP7/TAC14 (1); RNA biosynthesis > organelle machinery > RNA polymerase activities > plastid-encoded RNA polymerase (PEP) complex > essential co-factor components > component PAP8/TAC6 (1)
